Pathway: Lysine biosynthesis - Brassica rapa (field mustard)
KEGG pathway brp00300
Organism: Brassica rapa (field mustard) (Eukaryotes > Plants > Eudicots > Mustard family)
Derived from the reference map by orthology, which does not show that the pathway is active here.
Class: Metabolism > Amino acid metabolism

Lysine biosynthesis, DAP aminotransferase pathway, aspartate => lysine (module M00527, complete in this genome)
1) L-Aspartate => 4-Phospho-L-aspartate. ATP + L-Aspartate <=> ADP + 4-Phospho-L-aspartate (R00480, EC 2.7.2.4). Catalysed by aspartate kinase: 103846584, 103851914, 103856056, 103850857; bifunctional aspartokinase / homoserine dehydrogenase 1: LOC103857732 (103857732), LOC103840260 (103840260).
2) 4-Phospho-L-aspartate => L-Aspartate 4-semialdehyde. L-Aspartate 4-semialdehyde + Orthophosphate + NADP+ <=> 4-Phospho-L-aspartate + NADPH + H+ (R02291, EC 1.2.1.11). Catalysed by aspartate-semialdehyde dehydrogenase: 103836051, 103872275.
3) L-Aspartate 4-semialdehyde => (2S,4S)-4-Hydroxy-2,3,4,5-tetrahydrodipicolinate. L-Aspartate 4-semialdehyde + Pyruvate <=> (2S,4S)-4-Hydroxy-2,3,4,5-tetrahydrodipicolinate + H2O (R10147, EC 4.3.3.7). Catalysed by 4-hydroxy-tetrahydrodipicolinate synthase: 103866894, 103862855, 103866210.
4) (2S,4S)-4-Hydroxy-2,3,4,5-tetrahydrodipicolinate => 2,3,4,5-Tetrahydrodipicolinate. 2,3,4,5-Tetrahydrodipicolinate + NAD+ + H2O <=> (2S,4S)-4-Hydroxy-2,3,4,5-tetrahydrodipicolinate + NADH + H+ (R04198, EC 1.17.1.8). Catalysed by 4-hydroxy-tetrahydrodipicolinate reductase: LOC103866117 (103866117), LOC103858112 (103858112). Alternatively: 2,3,4,5-Tetrahydrodipicolinate + NADP+ + H2O <=> (2S,4S)-4-Hydroxy-2,3,4,5-tetrahydrodipicolinate + NADPH + H+ (R04199, EC 1.17.1.8). Catalysed by 4-hydroxy-tetrahydrodipicolinate reductase: LOC103866117, LOC103858112.
5) 2,3,4,5-Tetrahydrodipicolinate <=> LL-2,6-Diaminoheptanedioate. LL-2,6-Diaminoheptanedioate + 2-Oxoglutarate <=> 2,3,4,5-Tetrahydrodipicolinate + L-Glutamate + H2O (R07613, EC 2.6.1.83). Catalysed by LL-diaminopimelate aminotransferase: 103854764, 103834462, 103861095.
6) LL-2,6-Diaminoheptanedioate <=> meso-2,6-Diaminoheptanedioate (R02735, EC 5.1.1.7). Catalysed by diaminopimelate epimerase: 103841284, 103829942, 103867199.
7) meso-2,6-Diaminoheptanedioate => L-Lysine. meso-2,6-Diaminoheptanedioate <=> L-Lysine + CO2 (R00451, EC 4.1.1.20). Catalysed by diaminopimelate decarboxylase: 103846688, 103855942.

Further reactions
  L-Homoserine <=> L-Aspartate 4-semialdehyde. L-Homoserine + NAD+ <=> L-Aspartate 4-semialdehyde + NADH + H+ (R01773, EC 1.1.1.3). Catalysed by bifunctional aspartokinase / homoserine dehydrogenase 1: LOC103857732, LOC103840260.
  L-Homoserine <=> L-Aspartate 4-semialdehyde. L-Homoserine + NADP+ <=> L-Aspartate 4-semialdehyde + NADPH + H+ (R01775, EC 1.1.1.3). Catalysed by bifunctional aspartokinase / homoserine dehydrogenase 1: LOC103857732, LOC103840260.

Compounds on the reference map, across all species
Acetyl-CoA; 2-Oxoglutarate; L-Lysine; L-Aspartate; L-Homoserine; 2-Oxoadipate; L-Aspartate 4-semialdehyde; N6-(L-1,3-Dicarboxypropyl)-L-lysine; LL-2,6-Diaminoheptanedioate; meso-2,6-Diaminoheptanedioate; L-2-Aminoadipate; (R)-2-Hydroxybutane-1,2,4-tricarboxylate; 4-Phospho-L-aspartate; L-2-Amino-6-oxoheptanedioate; 2,3,4,5-Tetrahydrodipicolinate; (Z)-But-1-ene-1,2,4-tricarboxylate; L-2-Aminoadipate 6-semialdehyde; N6-Acetyl-LL-2,6-diaminoheptanedioate; N-Succinyl-LL-2,6-diaminoheptanedioate; N-Succinyl-2-L-amino-6-oxoheptanedioate; UDP-N-acetylmuramoyl-L-alanyl-gamma-D-glutamyl-meso-2,6-diaminopimelate; UDP-N-acetylmuramoyl-L-alanyl-D-glutamyl-6-carboxy-L-lysyl-D-alanyl-D-alanine; alpha-Aminoadipoyl-S-acyl enzyme; N-Acetyl-L-2-amino-6-oxopimelate; L-2-Aminoadipate adenylate; Homoisocitrate; L-Pyrrolysine; LysW-gamma-L-alpha-aminoadipate; LysW-gamma-L-alpha-aminoadipyl 6-phosphate; LysW-gamma-L-alpha-aminoadipate 6-semialdehyde; LysW-gamma-L-lysine; (2S,4S)-4-Hydroxy-2,3,4,5-tetrahydrodipicolinate; (2R,3R)-3-Methylornithine; (2R,3R)-3-Methylornithinyl-N6-lysine; (2R,3R)-3-Methylglutamyl-5-semialdehyde-N6-lysine

Modules complete in this genome
  Lysine biosynthesis, DAP aminotransferase pathway, aspartate => lysine (M00527)

Related pathways
  Glycolysis / Gluconeogenesis; Citrate cycle (TCA cycle); Alanine, aspartate and glutamate metabolism; Glycine, serine and threonine metabolism; Lysine degradation; Pyruvate metabolism; Tropane, piperidine and pyridine alkaloid biosynthesis
